# Limonene and pinene degradation - Halioglobus japonicus
KEGG pathway hja00903
Organism: Halioglobus japonicus (Prokaryotes > Bacteria > other Gammaproteobacteria > Halioglobus)
Genes are placed on KEGG's reference pathway by orthology. The organism may not use every step.
Class: Metabolism > Metabolism of terpenoids and polyketides

## Reactions
- (3S,6R)-6-Isopropenyl-3-methyl-2-oxo-oxepanone => (5R)-6-Hydroxy-5-isopropenyl-2-methylhexanoate. (3S,6R)-6-Isopropenyl-3-methyl-2-oxo-oxepanone + H2O <=> (5R)-6-Hydroxy-5-isopropenyl-2-methylhexanoate (R06391, EC 3.1.1.83). Catalysed by epsilon-lactone hydrolase: BST95_03040, BST95_13270.
- (4R,7R)-4-Isopropenyl-7-methyl-2-oxo-oxepanone => (3R)-6-Hydroxy-3-isopropenyl-heptanoate. (4R,7R)-4-Isopropenyl-7-methyl-2-oxo-oxepanone + H2O <=> (3R)-6-Hydroxy-3-isopropenyl-heptanoate (R06390, EC 3.1.1.83). Catalysed by epsilon-lactone hydrolase: BST95_03040, BST95_13270.
- Perillyl aldehyde => Perillic acid. Perillyl aldehyde + H2O + NAD+ <=> Perillic acid + NADH + H+ (R06366, EC 1.2.1.3). Catalysed by aldehyde dehydrogenase (NAD+): BST95_14125, BST95_10025.
- (3S,6S)-6-Isopropenyl-3-methyl-2-oxo-oxepanone => (5S)-6-Hydroxy-5-isopropenyl-2-methylhexanoate. (3S,6S)-6-Isopropenyl-3-methyl-2-oxo-oxepanone + H2O <=> (5S)-6-Hydroxy-5-isopropenyl-2-methylhexanoate (R06393, EC 3.1.1.83). Catalysed by epsilon-lactone hydrolase: BST95_03040, BST95_13270.
- (4S,7R)-4-Isopropenyl-7-methyl-2-oxo-oxepanone => (3S)-6-Hydroxy-3-isopropenyl-heptanoate. (4S,7R)-4-Isopropenyl-7-methyl-2-oxo-oxepanone + H2O <=> (3S)-6-Hydroxy-3-isopropenyl-heptanoate (R06392, EC 3.1.1.83). Catalysed by epsilon-lactone hydrolase: BST95_03040, BST95_13270.
